# Human papillomavirus infection - Pongo abelii (Sumatran orangutan)
KEGG pathway pon05165
Organism: Pongo abelii (Sumatran orangutan) (Eukaryotes > Animals > Mammals > Primates)
Projected from a reference pathway through KEGG orthologs, so not all of it need apply to this organism.
Class: Human Diseases > Infectious disease: viral

Human papillomavirus (HPV) is a non-enveloped, double-stranded DNA virus. HPV infect mucoal and cutaneous epithelium resulting in several types of pathologies, most notably, cervical cancer. All types of HPV share a common genomic structure and encode eight proteins: E1, E2, E4, E5, E6, and E7 (early) and L1 and L2 (late). It has been demonstrated that E1 and E2 are involved in viral transcription and replication. The functions of the E4 protein is not yet fully understood. E5, E6, and E7 act as oncoproteins. E5 inhibits the V-ATPase, prolonging EGFR signaling and thereby promoting cell proliferation. The expression of E6 and E7 not only inhibits the tumor suppressors p53 and Rb, but also alters additional signalling pathways. Among these pathways, PI3K/Akt signalling cascade plays a very important role in HPV-induced carcinogenesis. The L1 and L2 proteins form icosahedral capsids for progeny virion generation.

[Interactions and regulation (reference wiring, genes placed by orthology)]
* WNT1 group (WNT1, WNT2, WNT2B, WNT3, WNT3A, WNT4, WNT5B, WNT5A, WNT6, WNT7A, WNT7B, WNT8A, WNT8B, WNT9A, WNT9B, WNT10B, WNT10A, WNT11, WNT16) activates FZD7 group (FZD7, FZD1, FZD2, FZD3, FZD4, FZD5, FZD8, FZD6, FZD9, FZD10).
* FZD7 group activates DVL3/DVL2/DVL1.
* DVL3/DVL2/DVL1 inhibits GSK3B.
* The complex of GSK3B + AXIN1/AXIN2 + APC/APC2 inhibits CTNNB1.
* The complex of PARD6A/PARD6B/PARD6G + PRKCI/PRKCZ + CDC42 + PARD3 binds the complex of MAGI1 + PTEN.
* UBE3A inhibits the complex of CRB3 + PATJ + PALS1, the complex of MAGI1 + PTEN and the complex of SCRIB + DLG1/DLG2/DLG3 + LLGL2/LLGL1.
* TLR3 activates TICAM1.
* TICAM1 activates TRAF3.
* TRAF3 activates the complex of IKBKE + TBK1.
* The complex of IKBKE + TBK1 activates IRF3.
* IRF3 induces expression of IFNB1.
* UBE3A activates CTNNB1.
* CTNNB1 binds TERT/100936787 [TERT].
* TERT/100936787 [TERT] binds TCF7/TCF7L1/TCF7L2.
* CREBBP/EP300 activates TP53.
* TADA3 activates TP53.
* VWF group (VWF, THBS1, THBS3, COMP, THBS2, THBS4, FN1, COL1A1, COL1A2, COL2A1, COL4A4, COL4A3, COL4A1, COL4A2, COL4A6, COL4A5, COL6A5, COL6A6, COL6A3, COL6A1, COL6A2, COL9A3, COL9A2, COL9A1, LAMA1, LAMA2, LAMA3, LAMA5, LAMA4, LAMB1, LAMB2, LAMB3, LAMB4, LAMC1, LAMC2, LAMC3, CHAD, RELN, SPP1, VTN, TNC, TNR, TNN, IBSP, 100461955 [COL6A], 100443502 [TN]) activates the complex of ITGA1 group (ITGA1, ITGA2B, ITGA3, ITGA4, ITGA5, ITGA6, ITGA7, ITGA8, ITGA9, ITGA10, ITGA11, ITGAV) + ITGB1 group (ITGB1, ITGB3, ITGB4, ITGB5, ITGB6, ITGB7, ITGB8) + PTK2.
* TNF activates TNFRSF1A.
* TRADD activates FADD.
* FADD activates CASP8.
* CASP8 activates CASP3.
* PTK2 activates PXN.
* PTEN inhibits Phosphatidylinositol-3,4,5-trisphosphate.
* Phosphatidylinositol-3,4,5-trisphosphate activates AKT1/AKT3/AKT2.
* AKT1/AKT3/AKT2 inhibits the complex of TSC1 + TSC2 and FOXO1.
* AKT1/AKT3/AKT2 inhibits BAD and GSK3B by phosphorylation.
* AKT1/AKT3/AKT2 activates IKBKG/CHUK/IKBKB and MDM2 by phosphorylation.
* AKT1/AKT3/AKT2 indirectly activates VEGFA.
* The complex of TSC1 + TSC2 inhibits RHEB.
* RHEB activates MTOR.
* MTOR activates RPS6KB1/RPS6KB2/100462008 [RPS6KB] by phosphorylation.
* MTOR inhibits EIF4EBP1 by phosphorylation.
* IKBKG/CHUK/IKBKB indirectly activates NFKB1/RELA.
* GSK3B inhibits CCND1 by phosphorylation.
* FOXO1 induces expression of CDKN1B and CDKN1A.
* CDKN1A inhibits the complex of CDK2 + CCNE2/CCNE1.
* The complex of CDK2 + CCNE2/CCNE1 activates RB1/RBL1/RBL2.
* RB1/RBL1/RBL2 dissociates from E2F1.
* E2F1 induces expression of CCNA1/CCNA2 and CCNE2/CCNE1.
* CDKN1B inhibits the complex of CDK4/CDK6 + CCND1/CCND2/CCND3 and the complex of CDK2 + CCNE2/CCNE1.
* The complex of CDK4/CDK6 + CCND1/CCND2/CCND3 activates RB1/RBL1/RBL2.
* MDM2 inhibits TP53.
* UBE3A inhibits the complex of TSC1 + TSC2 by phosphorylation.
* PPP2CB group (PPP2CB, PPP2CA, PPP2R1A, PPP2R1B, PPP2R2B, PPP2R2D, PPP2R2A, PPP2R2C, PPP2R3B, PPP2R3A, PPP2R3C, PPP2R5C, PPP2R5D, PPP2R5B, PPP2R5A, PPP2R5E, 129053148 [PPP2R3], 103890173 [PPP2R5]) inhibits AKT1/AKT3/AKT2.
* UBE3A inhibits TP53.
* TP53 induces expression of CDKN1B and CDKN1A.
* PSMC1 group (PSMC1, 100453576 [PSMC1], 100939541 [PSMC1], 134762139 [PSMC1]) activates RB1/RBL1/RBL2.
* PDGFRB activates PIK3CB group (PIK3CB, PIK3CG, PIK3CA, PIK3CD, PIK3R1, PIK3R3, PIK3R2, PIK3R5) and GRB2.
* PIK3CB group activates Phosphatidylinositol-3,4,5-trisphosphate.
* GRB2 activates SOS2/SOS1.
* SOS2/SOS1 activates HRAS/KRAS/NRAS.
* HRAS/KRAS/NRAS activates RAF1.
* RAF1 activates MAP2K1/MAP2K2 by phosphorylation.
* MAP2K1/MAP2K2 activates MAPK1/MAPK3 by phosphorylation.
* EGF activates EGFR.
* EGFR activates GRB2.
* EGFR induces expression of PTGS2.
* EGFR indirectly activates PIK3CB group.
* PTGS2 activates Prostaglandin E2.
* ATP6V1A group (ATP6V1A, ATP6V1B2, ATP6V1B1, ATP6V1C1, ATP6V1C2, ATP6V1D, ATP6V1E2, ATP6V1E1, ATP6V1F, ATP6V1G3, ATP6V1G2, ATP6V1G1, ATP6V1H, ATP6V0A1, TCIRG1, ATP6V0A4, ATP6V0A2, ATP6V0D2, ATP6V0D1, ATP6V0E1, ATP6V0C, ATP6V0B, ATP6AP1, 129049118 [ATPeV1F], 100436107 [ATPeV1G], 100436385 [ATPeV1G], 100454612 [ATPeV1G], 100459163 [ATPeV0E], 112132594 [ATPeV0E]) inhibits EGFR.
* UBE3A inhibits NFX1.
* NFX1 represses expression of TERT/100936787 [TERT].
* The complex of HDAC1/HDAC2 + CHD4 inhibits IRF1.
* IRF1 induces expression of IFNB1.
* Prostaglandin E2 activates PTGER4.
* PTGER4 activates GNAS/129047212 [GNAS].
* GNAS/129047212 [GNAS] indirectly activates 3',5'-Cyclic AMP.
* 3',5'-Cyclic AMP activates PRKACB/PRKACG/PRKACA.
* PRKACB/PRKACG/PRKACA activates CREB1 group (CREB1, CREB3L2, CREB3L1, CREB3L4, CREB3, CREB3L3, CREB5).
* PRKACB/PRKACG/PRKACA inhibits BAX by phosphorylation.
* CREB1 group induces expression of PTGER4.
* IFNA8 group (IFNA8, IFNA2, IFNA6, IFNA21, IFNB1, 100432153 [IFNA], 100433301 [IFNA], 100434796 [IFNA], 100435169 [IFNA], 100437034 [IFNA], 100438149 [IFNA], 100438871 [IFNA], 100443523 [IFNA], 100445711 [IFNA], 100459543 [IFNA], 112134962 [IFNA], 134759750 [IFNA]) activates the complex of IFNAR1 + IFNAR2.
* The complex of IFNAR1 + IFNAR2 activates STAT2.
* The complex of IFNAR1 + IFNAR2 binds JAK1 and TYK2.
* STAT2 binds STAT1.
* STAT1 binds STAT2.
* IRF9 binds the complex of STAT1 + STAT2.
* The complex of STAT1 + STAT2 induces expression of EIF2AK2, OASL, MX1/MX2 and ISG15.
* JAG1 activates NOTCH1 group (NOTCH1, NOTCH2, NOTCH3, NOTCH4).
* MFNG/RFNG/LFNG inhibits NOTCH1 group.
* The complex of NFX1 + PSEN1 indirectly induces expression of NOTCH1 group.
* The complex of NOTCH1 group + RBPJL/RBPJ + MAML2/MAML3/MAML1 induces expression of HES1 group (HES1, HES6, HES7, HES2, HES3, HES4, HES5) and HEY1/HEYL/HEY2.

[Genes]
* WNT2 (100137034): protein Wnt-2 precursor [K00182]
* WNT2B (100460815): protein Wnt-2b isoform X1 [K00182]
* WNT3 (100431449): proto-oncogene Wnt-3 [K00312]
* WNT3A (100448240): protein Wnt-3a isoform X1 [K00312]
* WNT4 (100436330): protein Wnt-4 [K00408]
* WNT4 (129047295): protein Wnt-4 [K00408]
* WNT5B (100174132): protein Wnt-5b precursor [K00444]
* WNT5A (100447525): protein Wnt-5a isoform X1 [K00444]
* WNT6 (100440643): protein Wnt-6 [K00445]
* WNT7A (100441147): protein Wnt-7a [K00572]
* WNT7B (100451196): protein Wnt-7b isoform X1 [K00572]
* WNT8A (100448766): protein Wnt-8a isoform X1 [K00714]
* WNT8B (100450268): protein Wnt-8b [K00714]
* PKM (100174114): pyruvate kinase PKM [K00873; EC 2.7.1.40]
* PIK3CB (100432846): phosphatidylinositol 4,5-bisphosphate 3-kinase catalytic subunit beta isoform isoform X1 [K00922; EC 2.7.1.153]
* PIK3CG (100453085): phosphatidylinositol 4,5-bisphosphate 3-kinase catalytic subunit gamma isoform [K00922; EC 2.7.1.153]
* PIK3CA (100453779): phosphatidylinositol 4,5-bisphosphate 3-kinase catalytic subunit alpha isoform [K00922; EC 2.7.1.153]
* PIK3CD (103889133): phosphatidylinositol 4,5-bisphosphate 3-kinase catalytic subunit delta isoform isoform X1 [K00922; EC 2.7.1.153]
* WNT9A (100452135): protein Wnt-9a [K01064]
* WNT9B (100462535): protein Wnt-9b isoform X1 [K01064]
* PTEN (100171828): phosphatidylinositol 3,4,5-trisphosphate 3-phosphatase and dual-specificity protein phosphatase PTEN [K01110; EC 3.1.3.16, 3.1.3.48, 3.1.3.67]
* WNT10B (100440744): protein Wnt-10b [K01357]
* WNT10A (100441013): protein Wnt-10a [K01357]
* WNT11 (100443554): protein Wnt-11 [K01384]
* WNT16 (100452466): protein Wnt-16 [K01558]
* APC (100431482): adenomatous polyposis coli protein isoform X2 [K02085]
* APC2 (100435472): adenomatous polyposis coli protein 2 isoform X1 [K02085]
* CDK4 (100443314): cyclin-dependent kinase 4 [K02089; EC 2.7.11.22]
* CDK6 (100454924): cyclin-dependent kinase 6 [K02091; EC 2.7.11.22]
* CTNNB1 (100173739): catenin beta-1 [K02105]
* ATP6V1H (100173044): V-type proton ATPase subunit H [K02144]
* ATP6V1A (100172972): V-type proton ATPase catalytic subunit A [K02145; EC 7.1.2.2]
* ATP6V0D2 (100173359): V-type proton ATPase subunit d 2 [K02146]
* ATP6V0D1 (100173531): V-type proton ATPase subunit d 1 [K02146]
* ATP6V1B2 (100173673): V-type proton ATPase subunit B, brain isoform [K02147]
* ATP6V1B1 (100449696): V-type proton ATPase subunit B, kidney isoform isoform X2 [K02147]
* ATP6V1C1 (100171885): V-type proton ATPase subunit C 1 [K02148]
* ATP6V1C2 (100431829): V-type proton ATPase subunit C 2 [K02148]
* ATP6V1D (100172107): V-type proton ATPase subunit D [K02149]
* ATP6V1E2 (100439059): V-type proton ATPase subunit E 2 [K02150]
* ATP6V1E1 (100442385): V-type proton ATPase subunit E 1 isoform X1 [K02150]
* ATP6V1F (100447950): V-type proton ATPase subunit F [K02151]
* 129049118: V-type H+-transporting ATPase subunit F [K02151]
* 100436107: V-type H+-transporting ATPase subunit G [K02152]
* 100436385: V-type H+-transporting ATPase subunit G [K02152]
* ATP6V1G3 (100444047): V-type proton ATPase subunit G 3 isoform X1 [K02152]
* ATP6V1G2 (100445556): V-type proton ATPase subunit G 2 isoform X1 [K02152]
* ATP6V1G1 (100450737): V-type proton ATPase subunit G 1 [K02152]
* 100454612: V-type H+-transporting ATPase subunit G [K02152]
* ATP6V0E1 (100172568): V-type proton ATPase subunit e 1 [K02153]
* 100459163: V-type H+-transporting ATPase subunit e [K02153]
* 112132594: V-type H+-transporting ATPase subunit e [K02153]
* ATP6V0A1 (100173661): V-type proton ATPase 116 kDa subunit a 1 [K02154]
* TCIRG1 (100451994): V-type proton ATPase 116 kDa subunit a 3 [K02154]
* ATP6V0A4 (100460887): V-type proton ATPase 116 kDa subunit a [K02154]
* ATP6V0A2 (100939293): V-type proton ATPase 116 kDa subunit a 2 isoform X1 [K02154]
* ATP6V0C (100452031): V-type proton ATPase 16 kDa proteolipid subunit c [K02155]
* AXIN1 (100434225): axin-1 isoform X1 [K02157]
* BAD (100454097): bcl2-associated agonist of cell death isoform X2 [K02158]
* BAX (100450682): apoptosis regulator BAX isoform X2 [K02159]
* CASP3 (100435491): caspase-3 [K02187; EC 3.4.22.56]
* CDK2 (100446748): cyclin-dependent kinase 2 isoform X1 [K02206; EC 2.7.11.22]
* FZD2 (100452043): frizzled-2 [K02235]
* FZD3 (100457942): frizzled-3 [K02329]
* DVL3 (100448038): segment polarity protein dishevelled homolog DVL-3 isoform X1 [K02353]
* DVL2 (100454011): segment polarity protein dishevelled homolog DVL-2 isoform X2 [K02353]
* DVL1 (100454488): segment polarity protein dishevelled homolog DVL-1 isoform X1 [K02353]
* FZD4 (100447615): frizzled-4 [K02354]
* FADD (100439256): FAS-associated death domain protein [K02373]
* FZD5 (100458618): frizzled-5 [K02375]
* FZD8 (112135184): frizzled-8 [K02375]
* FZD6 (100172142): frizzled-6 precursor [K02376]
* FZD7 (100437467): frizzled-7 [K02432]
* FZD1 (100444369): frizzled-1 [K02432]
* NFKB1 (100461595): nuclear factor NF-kappa-B p105 subunit isoform X3 [K02580]
* NOTCH1 (100449179): neurogenic locus notch homolog protein 1 [K02599]
* TCF7 (100461234): transcription factor 7 isoform X1 [K02620]
* PIK3R1 (100173589): phosphatidylinositol 3-kinase regulatory subunit alpha [K02649]
* PIK3R3 (100174298): phosphatidylinositol 3-kinase regulatory subunit gamma [K02649]
* PIK3R2 (100437617): phosphatidylinositol 3-kinase regulatory subunit beta [K02649]
* PIK3R5 (100455593): phosphoinositide 3-kinase regulatory subunit 5 isoform X3 [K02649]
* HRAS (100459427): GTPase HRas isoform X1 [K02833]
* FZD9 (100438736): frizzled-9 [K02842]
* FZD10 (100442825): frizzled-10 [K02842]
* PSMC1 (100433781): 26S proteasome regulatory subunit 4 [K03062]
* 100453576: 26S proteasome regulatory subunit T2 [K03062]
* 100939541: 26S proteasome regulatory subunit T2 [K03062]
* 134762139: 26S proteasome regulatory subunit T2 [K03062]
* GSK3B (100447772): glycogen synthase kinase-3 beta isoform X1 [K03083; EC 2.7.11.26]
* SOS2 (100434331): son of sevenless homolog 2 isoform X1 [K03099]
* SOS1 (100458733): son of sevenless homolog 1 isoform X1 [K03099]
* TBPL1 (100173239): TATA box-binding protein-like protein 1 [K03120]
* TBP (100437756): TATA-box-binding protein [K03120]
* TBPL2 (100454972): TATA box-binding protein-like protein 2 [K03120]
* TNF (100447558): tumor necrosis factor [K03156]
* TNFRSF1A (100438667): tumor necrosis factor receptor superfamily member 1A [K03158]
* TRADD (100442719): tumor necrosis factor receptor type 1-associated DEATH domain protein isoform X1 [K03171]
* TRAF3 (100460079): TNF receptor-associated factor 3 isoform X1 [K03174]
* WNT1 (100441356): proto-oncogene Wnt-1 [K03209]
* PPP2R1A (100173260): serine/threonine-protein phosphatase 2A 65 kDa regulatory subunit A alpha isoform [K03456]
* PPP2R1B (100437928): serine/threonine-protein phosphatase 2A 65 kDa regulatory subunit A beta isoform isoform X2 [K03456]
* ATP6V0B (100440396): V-type proton ATPase 21 kDa proteolipid subunit c'' isoform X1 [K03661]
* ATP6AP1 (100173990): V-type proton ATPase subunit S1 [K03662]
* VWF (100434817): von Willebrand factor precursor [K03900]
* PARD3 (100431669): partitioning defective 3 homolog isoform X3 [K04237]
* PTGER4 (100445063): prostaglandin E2 receptor EP4 subtype [K04261]
* PRKACB (100174748): cAMP-dependent protein kinase catalytic subunit beta isoform 2 [K04345; EC 2.7.11.11]
* PRKACG (100431906): cAMP-dependent protein kinase catalytic subunit gamma [K04345; EC 2.7.11.11]
* PRKACA (100437102): cAMP-dependent protein kinase catalytic subunit alpha isoform X1 [K04345; EC 2.7.11.11]
* PPP2R2B (100174027): serine/threonine-protein phosphatase 2A 55 kDa regulatory subunit B beta isoform [K04354]
* PPP2R2D (100436819): serine/threonine-protein phosphatase 2A 55 kDa regulatory subunit B delta isoform isoform X1 [K04354]
* PPP2R2A (100443527): serine/threonine-protein phosphatase 2A 55 kDa regulatory subunit B alpha isoform isoform X1 [K04354]
* PPP2R2C (100462193): protein phosphatase 2, regulatory subunit B, gamma isoform X1 [K04354]
* EGF (100455021): pro-epidermal growth factor isoform X10 [K04357]
* EGFR (100459280): epidermal growth factor receptor isoform X1 [K04361; EC 2.7.10.1]
* GRB2 (100173972): growth factor receptor-bound protein 2 [K04364]
* RAF1 (100173732): RAF proto-oncogene serine/threonine-protein kinase [K04366; EC 2.7.11.1]
* MAP2K1 (100446021): dual specificity mitogen-activated protein kinase kinase 1 [K04368; EC 2.7.12.2]
* MAP2K2 (100450988): dual specificity mitogen-activated protein kinase kinase 2 isoform X1 [K04369; EC 2.7.12.2]
* MAPK1 (100169740): mitogen-activated protein kinase 1 [K04371; EC 2.7.11.24]
* MAPK3 (100431824): mitogen-activated protein kinase 3 [K04371; EC 2.7.11.24]
* PPP2CB (100437405): serine/threonine-protein phosphatase 2A catalytic subunit beta isoform isoform X1 [K04382; EC 3.1.3.16]
* PPP2CA (100461606): serine/threonine-protein phosphatase 2A catalytic subunit alpha isoform [K04382; EC 3.1.3.16]
* AXIN2 (100431721): axin-2 isoform X1 [K04385]
* FASLG (100461418): tumor necrosis factor ligand superfamily member 6 isoform X1 [K04389]
* CDC42 (100438199): cell division control protein 42 homolog isoform X1 [K04393]
* CASP8 (100172115): caspase-8 [K04398; EC 3.4.22.61]
* TP53 (100435218): cellular tumor antigen p53 [K04451]
* AKT1 (100442100): RAC-alpha serine/threonine-protein kinase isoform X2 [K04456; EC 2.7.11.1]
* AKT3 (100448114): RAC-gamma serine/threonine-protein kinase isoform X1 [K04456; EC 2.7.11.1]
* AKT2 (100454279): RAC-beta serine/threonine-protein kinase isoform X3 [K04456; EC 2.7.11.1]
* CHUK (100174735): inhibitor of nuclear factor kappa-B kinase subunit alpha [K04467; EC 2.7.11.10]
* TCF7L1 (100436197): transcription factor 7-like 1 [K04490]
* TCF7L2 (100434811): transcription factor 7-like 2 isoform X1 [K04491]
* CREBBP (100445634): CREB-binding protein isoform X2 [K04498; EC 2.3.1.48]
* EP300 (100455260): histone acetyltransferase p300 isoform X4 [K04498; EC 2.3.1.48]
* CCND1 (100171625): G1/S-specific cyclin-D1 [K04503]
* PSEN1 (100173083): presenilin-1 [K04505; EC 3.4.23.-]
* GNAS (100442753): guanine nucleotide-binding protein G(s) subunit alpha isoforms XLas isoform X3 [K04632]
* GNAS (103888841): guanine nucleotide-binding protein G(s) subunit alpha isoform X1 [K04632]
* 129047212: guanine nucleotide-binding protein G(s) subunit alpha [K04632]
* THBS3 (100443331): thrombospondin-3 isoform X7 [K04659]
* COMP (100447159): cartilage oligomeric matrix protein [K04659]
* THBS2 (100455895): thrombospondin-2 [K04659]
* THBS4 (100461836): thrombospondin-4 [K04659]
* RBL1 (100435009): retinoblastoma-like protein 1 [K04681]
* RPS6KB1 (100456988): ribosomal protein S6 kinase beta-1 isoform X1 [K04688; EC 2.7.11.1]
* RPS6KB2 (100459428): ribosomal protein S6 kinase beta-2 isoform X2 [K04688; EC 2.7.11.1]
* 100462008: LOW QUALITY PROTEIN: ribosomal protein S6 kinase beta-1 [K04688; EC 2.7.11.1]
* IRF9 (100455089): interferon regulatory factor 9 [K04693]
* ATM (100451505): serine-protein kinase ATM isoform X4 [K04728; EC 2.7.11.1]
* RELA (100456049): transcription factor p65 isoform X1 [K04735]
* PDGFRB (100460001): platelet-derived growth factor receptor beta isoform X1 [K05089; EC 2.7.10.1]
* IFNAR1 (100443118): interferon alpha/beta receptor 1 isoform X1 [K05130]
* IFNAR2 (100441293): interferon alpha/beta receptor 2 isoform X1 [K05131]
* TLR3 (100442382): toll-like receptor 3 [K05401]
* TBK1 (100433568): serine/threonine-protein kinase TBK1 isoform X2 [K05410; EC 2.7.11.10]
* IRF3 (100441280): interferon regulatory factor 3 isoform X1 [K05411]
* 100432153: interferon alpha-1/13 [K05414]
* IFNA8 (100432532): interferon alpha-8 [K05414]
* IFNA2 (100432906): interferon alpha-2 [K05414]
* 100433301: interferon alpha-1/13-like [K05414]
* IFNA6 (100434036): interferon alpha-6 [K05414]
* 100434796: interferon alpha-5 [K05414]
* 100435169: interferon alpha-14 [K05414]
* 100437034: interferon alpha-4-like [K05414]
* 100438149: interferon alpha-4-like [K05414]
* 100438871: interferon alpha-17-like [K05414]
* IFNA21 (100439978): interferon alpha-21 [K05414]
* 100443523: interferon alpha-4-like [K05414]
* 100445711: interferon alpha-10-like [K05414]
* 100459543: interferon alpha-10 [K05414]
* 112134962: interferon alpha-10-like [K05414]
* 134759750: interferon alpha-4-like [K05414]
* IFNB1 (100441074): interferon beta [K05415]
* VEGFA (100448769): vascular endothelial growth factor A, long form isoform X1 [K05448]
* MAGI1 (100172734): membrane-associated guanylate kinase, WW and PDZ domain-containing protein 1 [K05631]
* LAMC1 (100446999): laminin subunit gamma-1 [K05635]
* LAMB1 (100458670): laminin subunit beta-1 [K05636]
* LAMA1 (100438698): laminin subunit alpha-1 isoform X2 [K05637]
* LAMA2 (100458901): laminin subunit alpha-2 isoform X1 [K05637]
* FN1 (100449704): fibronectin isoform X1 [K05717]
* ITGB1 (100172223): integrin beta-1 precursor [K05719]
* PTK2 (100447959): focal adhesion kinase 1 isoform X4 [K05725; EC 2.7.10.2]
* PXN (100173313): paxillin isoform X2 [K05760]
* TICAM1 (100455734): TIR domain-containing adapter molecule 1 [K05842]
* CREB1 (100294619): cyclic AMP-responsive element-binding protein 1 [K05870]
* MFNG (100433262): beta-1,3-N-acetylglucosaminyltransferase manic fringe isoform X2 [K05948; EC 2.4.1.222]
* RFNG (100453406): beta-1,3-N-acetylglucosaminyltransferase radical fringe [K05948; EC 2.4.1.222]
* LFNG (100457821): beta-1,3-N-acetylglucosaminyltransferase lunatic fringe isoform X1 [K05948; EC 2.4.1.222]
* JAG1 (100431986): protein jagged-1 [K06052]
* RBPJL (100137043): recombining binding protein suppressor of hairless-like protein [K06053]
* RBPJ (100445052): recombining binding protein suppressor of hairless isoform X1 [K06053]
* HES1 (100455979): transcription factor HES-1 [K06054]
* HES5 (112129124): transcription factor HES-5 [K06055]
* MAML2 (100446258): mastermind-like protein 2 [K06061]
* MAML3 (100450331): mastermind-like protein 3 isoform X1 [K06061]
* MAML1 (100456243): mastermind-like protein 1 [K06061]
* HDAC1 (100172663): histone deacetylase 1 [K06067; EC 3.5.1.98]
* HDAC2 (100294534): histone deacetylase 2 [K06067; EC 3.5.1.98]
* PRKCI (100173964): protein kinase C iota type [K06069; EC 2.7.11.13]
* CRB3 (100442131): crumbs 3 [K06090]
* PALS1 (100171889): MAGUK p55 subfamily member 5 [K06091]
* PATJ (100446155): inaD-like protein [K06092]
* PARD6A (100446406): partitioning defective 6 homolog alpha isoform X3 [K06093]
* PARD6B (100446683): partitioning defective 6 homolog beta [K06093]
* PARD6G (112129943): partitioning defective 6 homolog gamma [K06093]
* LLGL2 (100174337): lethal(2) giant larvae protein homolog 2 [K06094]
* LLGL1 (100442613): lethal(2) giant larvae protein homolog 1 isoform X1 [K06094]
* COL1A1 (100438152): collagen alpha-1(I) chain [K06236]
* COL1A2 (100439107): collagen alpha-2(I) chain isoform X2 [K06236]
* COL4A4 (100443710): collagen alpha-4(IV) chain isoform X2 [K06237]
* COL4A3 (100444077): collagen alpha-3(IV) chain isoform X1 [K06237]
* COL4A1 (100444160): collagen alpha-1(IV) chain [K06237]
* COL4A2 (100444523): collagen alpha-2(IV) chain isoform X1 [K06237]
* COL4A6 (100457450): collagen alpha-6(IV) chain isoform X2 [K06237]
* COL4A5 (100457807): collagen alpha-5(IV) chain isoform X1 [K06237]
* COL6A5 (100431604): collagen alpha-5(VI) chain [K06238]
* COL6A6 (100434628): collagen alpha-6(VI) chain [K06238]
* COL6A3 (100459849): collagen alpha-3(VI) chain isoform X1 [K06238]
* COL6A1 (100460129): collagen alpha-1(VI) chain [K06238]
* COL6A2 (100461602): collagen alpha-2(VI) chain isoform X1 [K06238]
* 100461955: collagen alpha-4(VI) chain-like [K06238]
* LAMA3 (100439539): laminin subunit alpha-3 isoform X1 [K06240]
* LAMA5 (100456580): laminin subunit alpha-5 isoform X1 [K06240]
* LAMA4 (100172305): laminin subunit alpha-4 isoform X1 [K06241]
* LAMB2 (100441641): laminin subunit beta-2 isoform X1 [K06243]
* LAMB3 (100434204): laminin subunit beta-3 [K06244]
* LAMB4 (100461994): laminin subunit beta-4 isoform X1 [K06245]
* LAMC2 (100446634): laminin subunit gamma-2 [K06246]
* LAMC3 (100441462): laminin subunit gamma-3 [K06247]
* CHAD (100456207): chondroadherin [K06248]
* RELN (100447813): reelin [K06249; EC 3.4.21.-]
* SPP1 (100189638): osteopontin precursor [K06250]
* VTN (100174092): vitronectin precursor [K06251]
* 100443502: tenascin-X [K06252]
* TNC (100451868): tenascin isoform X4 [K06252]
* TNR (100452638): tenascin-R isoform X1 [K06252]
* TNN (100453010): tenascin-N [K06252]
* IBSP (100432105): bone sialoprotein 2 [K06253]
* ITGA2B (100452800): integrin alpha-IIb [K06476]
* ITGA1 (100439453): integrin alpha-1 [K06480]
* ITGA3 (100459915): integrin alpha-3 [K06482]
* ITGA4 (100441139): integrin alpha-4 [K06483]
* ITGA5 (100453984): integrin alpha-5 isoform X2 [K06484]
* ITGA6 (100442478): integrin alpha-6 isoform X1 [K06485]
* ITGAV (100451792): integrin alpha-V isoform X1 [K06487]
* ITGB3 (100445345): integrin beta-3 isoform X2 [K06493]
* ITGB4 (100453768): integrin beta-4 isoform X2 [K06525]
* ITGA7 (100439761): integrin alpha-7 isoform X1 [K06583]
* ITGA8 (100442074): integrin alpha-8 isoform X1 [K06584]
* ITGA9 (100433501): integrin alpha-9 isoform X2 [K06585]
* ITGA10 (100461052): integrin alpha-10 isoform X1 [K06586]
* ITGA11 (100454617): integrin alpha-11 isoform X1 [K06587]
* ITGB5 (100449826): integrin beta-5 isoform X1 [K06588]
* ITGB6 (100171913): integrin beta-6 [K06589]
* ITGB7 (100440010): integrin beta-7 [K06590]
* ITGB8 (100459025): integrin beta-8 isoform X1 [K06591]
* RB1 (100462155): retinoblastoma-associated protein isoform X1 [K06618]
* CDKN1B (100449905): cyclin-dependent kinase inhibitor 1B [K06624]
* CDKN1A (100453682): cyclin-dependent kinase inhibitor 1 isoform X2 [K06625]
* CCNE2 (100438282): G1/S-specific cyclin-E2 isoform X1 [K06626]
* CCNE1 (100461587): G1/S-specific cyclin-E1 isoform X1 [K06626]
* CCNA1 (100449200): cyclin-A1 isoform X2 [K06627]
* CCNA2 (100453784): cyclin-A2 [K06627]
* ATR (100454403): serine/threonine-protein kinase ATR [K06640; EC 2.7.11.1]
* MDM2 (100171532): E3 ubiquitin-protein ligase Mdm2 [K06643; EC 2.3.2.27]
* DKFZP469M1914 (100173719): major histocompatibility complex, class I, C precursor [K06751]
* DKFZP469I0912 (100189734): DKFZP469I0912 protein isoform X1 [K06751]
* 100432875: HLA class I histocompatibility antigen, alpha chain F isoform X1 [K06751]
* 100435133: saoe class I histocompatibility antigen, A alpha chain-like [K06751]
* 100435866: popy Class I histocompatibility antigen, A-1 alpha chain [K06751]
* 100438533: patr class I histocompatibility antigen, B-2 alpha chain isoform X1 [K06751]
* 100440558: popy class I histocompatibility antigen, alpha chain E isoform X3 [K06751]
* 100449631: LOW QUALITY PROTEIN: patr class I histocompatibility antigen, A-126 alpha chain-like [K06751]
* 100450716: HLA class I histocompatibility antigen, alpha chain G isoform X1 [K06751]
* 100452132: class I histocompatibility antigen, Gogo-B*0102 alpha chain isoform X1 [K06751]
* 100456603: LOW QUALITY PROTEIN: patr class I histocompatibility antigen, A-126 alpha chain-like [K06751]
* FOXO1 (100460676): forkhead box protein O1 [K07201]
* MTOR (100456786): serine/threonine-protein kinase mTOR [K07203; EC 2.7.11.1]
* EIF4EBP1 (100455169): eukaryotic translation initiation factor 4E-binding protein 1 [K07205]
* TSC1 (100147742): hamartin [K07206]
* TSC2 (100441126): tuberin isoform X6 [K07207]
* RHEB (100447214): GTP-binding protein Rheb isoform X2 [K07208]
* IKBKB (100440586): inhibitor of nuclear factor kappa-B kinase subunit beta isoform X5 [K07209; EC 2.7.11.10]
* IKBKG (100449496): NF-kappa-B essential modulator isoform X1 [K07210]
* IKBKE (100448480): inhibitor of nuclear factor kappa-B kinase subunit epsilon [K07211; EC 2.7.11.10]
* KRAS (100462513): GTPase KRas isoform X1 [K07827]
* NRAS (100174317): GTPase NRas [K07828]
* COL9A3 (100431991): LOW QUALITY PROTEIN: collagen alpha-3(IX) chain [K08131]
* COL9A2 (100445025): collagen alpha-2(IX) chain [K08131]
* COL9A1 (100446946): collagen alpha-1(IX) chain isoform X1 [K08131]
* CSNK1A1 (100173955): casein kinase I isoform alpha [K08957; EC 2.7.11.1]
* 100448720: casein kinase 1, alpha [K08957; EC 2.7.11.1]
* CSNK1A1L (100451008): casein kinase I [K08957; EC 2.7.11.1]
* CREB5 (100439720): cyclic AMP-responsive element-binding protein 5 isoform X3 [K09047]
* CREB3L2 (100127093): cyclic AMP-responsive element-binding protein 3-like protein 2 [K09048]
* CREB3L1 (100432292): cyclic AMP-responsive element-binding protein 3-like protein 1 isoform X1 [K09048]
* CREB3L4 (100436186): cyclic AMP-responsive element-binding protein 3-like protein 4 isoform X1 [K09048]
* CREB3 (100438869): cyclic AMP-responsive element-binding protein 3 [K09048]
* CREB3L3 (100441756): cyclic AMP-responsive element-binding protein 3-like protein 3 isoform X1 [K09048]
* HES6 (100438573): hairy and enhancer of split 2/6/7 [K09087]
* HES7 (100446906): hairy and enhancer of split 2/6/7 [K09087]
* HES2 (100454991): hairy and enhancer of split 2/6/7 [K09087]
* HES3 (100442279): hairy and enhancer of split 3 [K09088]
* HES4 (100462054): hairy and enhancer of split 4 [K09089]
* HEY1 (100172222): hairy/enhancer-of-split related with YRPW motif protein 1 [K09091]
* HEYL (100444303): hairy/enhancer-of-split related with YRPW motif-like protein isoform X1 [K09091]
* HEY2 (100448422): hairy/enhancer-of-split related with YRPW motif protein 2 isoform X1 [K09091]
* IRF1 (100450336): interferon regulatory factor 1 [K09444]
* CCND2 (100457978): G1/S-specific cyclin-D2 [K10151]
* CCND3 (100452570): G1/S-specific cyclin-D3 isoform X1 [K10152]
* TUBG1 (100172516): tubulin gamma-1 chain [K10389]
* TUBG2 (100451791): tubulin gamma-2 chain isoform X8 [K10389]
* UBE3A (100438681): ubiquitin-protein ligase E3A [K10587; EC 2.3.2.26]
* UBR4 (100461681): E3 ubiquitin-protein ligase UBR4 isoform X1 [K10691; EC 2.3.2.27]
* TERT (100936620): LOW QUALITY PROTEIN: telomerase reverse transcriptase [K11126; EC 2.7.7.49]
* 100936787: LOW QUALITY PROTEIN: telomerase reverse transcriptase-like [K11126; EC 2.7.7.49]
* JAK1 (100433477): tyrosine-protein kinase JAK1 isoform X1 [K11217; EC 2.7.10.2]
* TYK2 (100439493): LOW QUALITY PROTEIN: non-receptor tyrosine-protein kinase TYK2 [K11219; EC 2.7.10.2]
* STAT1 (100173683): signal transducer and activator of transcription 1-alpha/beta [K11220]
* STAT2 (100452011): signal transducer and activator of transcription 2 isoform X1 [K11221]
* TADA3 (100174678): transcriptional adapter 3 [K11315]
* PPP2R3B (100450088): serine/threonine-protein phosphatase 2A regulatory subunit B'' subunit beta isoform X1 [K11583]
* PPP2R3A (100453295): serine/threonine-protein phosphatase 2A regulatory subunit B'' subunit alpha isoform X1 [K11583]
* PPP2R3C (100458345): serine/threonine-protein phosphatase 2A regulatory subunit B'' subunit gamma isoform X1 [K11583]
* 129053148: serine/threonine-protein phosphatase 2A regulatory subunit B'' [K11583]
* PPP2R5C (100173941): serine/threonine-protein phosphatase 2A 56 kDa regulatory subunit gamma isoform [K11584]
* PPP2R5D (100433271): serine/threonine-protein phosphatase 2A 56 kDa regulatory subunit delta isoform isoform X2 [K11584]
* PPP2R5B (100439998): serine/threonine-protein phosphatase 2A 56 kDa regulatory subunit beta isoform isoform X1 [K11584]
* PPP2R5A (100448353): serine/threonine-protein phosphatase 2A 56 kDa regulatory subunit alpha isoform isoform X1 [K11584]
* PPP2R5E (100457751): serine/threonine-protein phosphatase 2A 56 kDa regulatory subunit epsilon isoform isoform X1 [K11584]
* 103890173: serine/threonine-protein phosphatase 2A regulatory subunit B' [K11584]
* CHD4 (100439632): chromodomain-helicase-DNA-binding protein 4 isoform X1 [K11643; EC 5.6.2.-]
* PTGS2 (100436566): prostaglandin G/H synthase 2 [K11987; EC 1.14.99.1]
* DLG2 (100440838): disks large homolog 2 isoform X1 [K12075]
* DLG1 (100444925): disks large homolog 1 isoform X1 [K12076]
* ISG15 (100461684): ubiquitin-like protein ISG15 [K12159]
* NFX1 (100434795): transcriptional repressor NF-X1 isoform X1 [K12236]
* NHERF1 (100435096): sodium/hydrogen exchange regulatory cofactor NHE-RF1 [K13365]
* BCAP31 (100173079): B-cell receptor-associated protein 31 [K14009]
* BAK1 (100432001): bcl-2 homologous antagonist/killer isoform X1 [K14021]
* 100460189: Bcl-2 homologous antagonist/killer [K14021]
* OASL (100455196): 2'-5'-oligoadenylate synthase-like protein [K14608]
* MX1 (100174697): interferon-induced GTP-binding protein Mx [K14754]
* MX2 (100442884): interferon-induced GTP-binding protein Mx [K14754]
* SCRIB (100441933): protein scribble homolog isoform X1 [K16175]
* EIF2AK2 (100173054): interferon-induced, double-stranded RNA-activated protein kinase isoform X1 [K16195; EC 2.7.11.1]
* RBL2 (100444180): retinoblastoma-like protein 2 isoform X1 [K16332]
* THBS1 (100453386): thrombospondin-1 isoform X2 [K16857]
* E2F1 (100435851): transcription factor E2F1 [K17454]
* PRKCZ (100174126): protein kinase C zeta type [K18952; EC 2.7.11.13]
* COL2A1 (100433193): collagen alpha-1(II) chain isoform X2 [K19719]
* NOTCH2 (100447628): neurogenic locus notch homolog protein 2 isoform X1 [K20994]
* NOTCH3 (100454773): neurogenic locus notch homolog protein 3 [K20995]
* NOTCH4 (100436768): neurogenic locus notch homolog protein 4 [K20996]
* DLG3 (100447431): disks large homolog 3 isoform X1 [K21098]
